MapMan bin: Cell cycle organisation > mitosis and meiosis > meiotic recombination > meiotic crossover > class II interference-insensitive crossover pathway > MUS81-dependent pathway > MUS81-EME1 Holliday junction cleavage heterodimer > component EME1
Species: Helianthus annuus
Database: MapMan bin assignment (PLAZA 5.0)
Identifier: 13.3.5.5.2.1.1.2
Parent bin: Cell cycle organisation > mitosis and meiosis > meiotic recombination > meiotic crossover > class II interference-insensitive crossover pathway > MUS81-dependent pathway > MUS81-EME1 Holliday junction cleavage heterodimer

Genes assigned to this bin (1):
- HanXRQChr09g0254171
